Organism: Aspergillus bertholletiae. Proteins placed by automatic annotation (unreviewed entries).

Member: pyridoxal 5'-phosphate synthase (glutamine hydrolyzing) (EC 4.3.3.6). Genes: BDV26DRAFT_255503 (A0A5N7BHZ8)
  aldehydo-D-ribose 5-phosphate + D-glyceraldehyde 3-phosphate + L-glutamine = pyridoxal 5'-phosphate + L-glutamate + phosphate + 3 H2O + H(+) [RHEA:31507]

Pathway: pyridoxal 5'-phosphate biosynthesis (cofactor biosynthesis) in Aspergillus bertholletiae.
